# Methane metabolism - Bartonella apihabitans
KEGG pathway bapa00680
Organism: Bartonella apihabitans (Prokaryotes > Bacteria > Alphaproteobacteria > Bartonella)
The steps and any description are KEGG's general ones. This genome's genes are matched to them by orthology.
Class: Metabolism > Energy metabolism

[Serine biosynthesis, glycerate-3P => serine (module M00020, complete in this genome)]
1) 3-Phospho-D-glycerate => 3-Phosphonooxypyruvate. 3-Phospho-D-glycerate + NAD+ <=> 3-Phosphonooxypyruvate + NADH + H+ (R01513, EC 1.1.1.95). Catalysed by D-3-phosphoglycerate dehydrogenase / 2-oxoglutarate reductase: BBC0178_020040.
2) 3-Phosphonooxypyruvate => O-Phospho-L-serine. O-Phospho-L-serine + 2-Oxoglutarate <=> 3-Phosphonooxypyruvate + L-Glutamate (R04173, EC 2.6.1.52). Catalysed by phosphoserine aminotransferase: BBC0178_020050.
3) O-Phospho-L-serine => L-Serine. O-Phospho-L-serine + H2O <=> L-Serine + Orthophosphate (R00582, EC 3.1.3.3). Catalysed by phosphoserine phosphatase: BBC0178_010080.

[Further reactions]
Glycine => L-Serine. 5,10-Methylenetetrahydrofolate + Glycine + H2O <=> Tetrahydrofolate + L-Serine (R00945, EC 2.1.2.1). Catalysed by glycine hydroxymethyltransferase: BBC0178_010210.
D-Glycerate => 2-Phospho-D-glycerate. D-Glycerate + ATP <=> 2-Phospho-D-glycerate + ADP (R08572, EC 2.7.1.165). Catalysed by glycerate 2-kinase: BBC0178_020820.
2-Phospho-D-glycerate <=> Phosphoenolpyruvate. 2-Phospho-D-glycerate <=> Phosphoenolpyruvate + H2O (R00658, EC 4.2.1.11). Catalysed by enolase 1/2/3: BBC0178_009150.
Oxaloacetate => (S)-Malate. (S)-Malate + NAD+ <=> Oxaloacetate + NADH + H+ (R00342, EC 1.1.1.37). Catalysed by malate dehydrogenase: BBC0178_022950.
Acetate <=> Acetyl phosphate. ATP + Acetate <=> ADP + Acetyl phosphate (R00315, EC 2.7.2.1). Catalysed by acetate kinase: BBC0178_021730.
Acetyl phosphate <=> Acetyl-CoA. Acetyl-CoA + Orthophosphate <=> CoA + Acetyl phosphate (R00230, EC 2.3.1.8). Catalysed by phosphate acetyltransferase: BBC0178_021740.
Acetate <=> Acetyl-CoA. ATP + Acetate + CoA <=> AMP + Diphosphate + Acetyl-CoA (R00235, EC 6.2.1.1). Catalysed by acetyl-CoA synthetase: BBC0178_021720.
(2R)-3-Sulfolactate => 3-Sulfopyruvate. (2R)-3-Sulfolactate + NAD+ <=> 3-Sulfopyruvate + NADH + H+ (R07136, EC 1.1.1.37). Catalysed by malate dehydrogenase: BBC0178_022950.
Glycerone phosphate <=> D-Fructose 1,6-bisphosphate. D-Fructose 1,6-bisphosphate <=> Glycerone phosphate + D-Glyceraldehyde 3-phosphate (R01068, EC 4.1.2.13). Catalysed by fructose-bisphosphate aldolase, class I: BBC0178_021220.
D-Fructose 1,6-bisphosphate => D-Fructose 6-phosphate. D-Fructose 1,6-bisphosphate + H2O <=> D-Fructose 6-phosphate + Orthophosphate (R00762, EC 3.1.3.11). Catalysed by fructose-1,6-bisphosphatase II / sedoheptulose-1,7-bisphosphatase: BBC0178_012440.
L-Serine => 5,10-Methylenetetrahydromethanopterin. L-Serine + 5,6,7,8-Tetrahydromethanopterin <=> 5,10-Methylenetetrahydromethanopterin + Glycine + H2O (R09099, EC 2.1.2.1). Catalysed by glycine hydroxymethyltransferase: BBC0178_010210.
2-Phospho-D-glycerate <=> 3-Phospho-D-glycerate (R01518, EC 5.4.2.11). Catalysed by 2,3-bisphosphoglycerate-dependent phosphoglycerate mutase: BBC0178_018180.
Formate => CO2. Formate + NAD+ <=> H+ + CO2 + NADH (R00519, EC 1.17.1.9). Catalysed by formate dehydrogenase major subunit: BBC0178_020710; formate dehydrogenase subunit gamma: BBC0178_020690.
Trimethylamine N-oxide => Trimethylamine. Trimethylamine + 2 Ferricytochrome c + H2O <=> Trimethylamine N-oxide + 2 Ferrocytochrome c + 2 H+ (R02560, EC 1.7.2.3). Catalysed by trimethylamine-N-oxide reductase (cytochrome c): BBC0178_012190.

[Modules complete in this genome]
Serine biosynthesis, glycerate-3P => serine (M00020)
